O-Antigen nucleotide sugar biosynthesis - Janibacter alittae
KEGG pathway jai00541
Organism: Janibacter alittae (Prokaryotes > Bacteria > Actinomycetota > Janibacter)
The steps and any description are KEGG's general ones. This genome's genes are matched to them by orthology.
Only part of this genome's gene assignments is listed here.
Class: Metabolism > Glycan biosynthesis and metabolism

[Reactions]
  Sedoheptulose 7-phosphate <=> D-glycero-beta-D-manno-Heptose 7-phosphate (R05645, EC 5.3.1.28). Catalysed by D-sedoheptulose 7-phosphate isomerase: V1351_08705.
  Sedoheptulose 7-phosphate <=> D-glycero-alpha-D-manno-Heptose 7-phosphate (R09769, EC 5.3.1.28). Catalysed by D-sedoheptulose 7-phosphate isomerase: V1351_08705.
  N-Acetyl-alpha-D-glucosamine 1-phosphate => UDP-N-acetyl-alpha-D-glucosamine. UTP + N-Acetyl-alpha-D-glucosamine 1-phosphate <=> Diphosphate + UDP-N-acetyl-alpha-D-glucosamine (R00416, EC 2.7.7.23). Catalysed by bifunctional UDP-N-acetylglucosamine pyrophosphorylase / glucosamine-1-phosphate N-acetyltransferase: glmU (V1351_12405).
